Organism: Andreesenia angusta. Proteins placed by automatic annotation (unreviewed entries).

Sub-pathway: phenylpyruvate from prephenate
Step 1 of 1: prephenate dehydratase (EC 4.2.1.51); chorismate mutase (EC 5.4.99.5). Genes: pheA (EUAN_19200, A0A1S1V4Z6)
  prephenate + H(+) = 3-phenylpyruvate + CO2 + H2O [RHEA:21648]
  chorismate = prephenate [RHEA:13897]

Pathway: L-phenylalanine biosynthesis (amino-acid biosynthesis) in Andreesenia angusta.
